Organism: Catagonus wagneri. Proteins placed by automatic annotation (unreviewed entries).

Member: glycine hydroxymethyltransferase (EC 2.1.2.1). Genes: SHMT1 (A0A8C3W1J1), SHMT2 (A0A8C3WCU7)
  (6R)-5,10-methylene-5,6,7,8-tetrahydrofolate + glycine + H2O = (6S)-5,6,7,8-tetrahydrofolate + L-serine [RHEA:15481]
Member: methylenetetrahydrofolate reductase (NADPH) (EC 1.5.1.53); methylenetetrahydrofolate reductase [NAD(P)H] (EC 1.5.1.20). Genes: MTHFR (A0A8C3W3G8)
  (6S)-5-methyl-5,6,7,8-tetrahydrofolate + NADP(+) = (6R)-5,10-methylene-5,6,7,8-tetrahydrofolate + NADPH + H(+) [RHEA:19817]
Member: formate--tetrahydrofolate ligase (EC 6.3.4.3). Genes: MTHFD1L (A0A8C3VPK3)
  (6S)-5,6,7,8-tetrahydrofolate + formate + ATP = (6R)-10-formyltetrahydrofolate + ADP + phosphate [RHEA:20221]
Member: methenyltetrahydrofolate cyclohydrolase (EC 3.5.4.9); formate--tetrahydrofolate ligase (EC 6.3.4.3). Genes: MTHFD1 (A0A8C3YW83)
  (6R)-5,10-methenyltetrahydrofolate + H2O = (6R)-10-formyltetrahydrofolate + H(+) [RHEA:23700]
  (6S)-5,6,7,8-tetrahydrofolate + formate + ATP = (6R)-10-formyltetrahydrofolate + ADP + phosphate [RHEA:20221]

Pathway: tetrahydrofolate interconversion (one-carbon metabolism) in Catagonus wagneri.
